L-kynurenine degradation in Brevibacillus nitrificans

Class: Amino-acid degradation. Proteins placed by automatic annotation (unreviewed entries).

Sub-pathway: L-alanine and anthranilate from L-kynurenine
Step 1 of 1: kynureninase (EC 3.7.1.3). Genes: kynU (EDM59_19450, A0A3M8D6G5)
  L-kynurenine + H2O = anthranilate + L-alanine + H(+) [RHEA:16813]
  3-hydroxy-L-kynurenine + H2O = 3-hydroxyanthranilate + L-alanine + H(+) [RHEA:25143]
